Fatty acid beta-oxidation in Cellulomonas rhizosphaerae

Class: Lipid metabolism. Proteins placed by automatic annotation (unreviewed entries).

Member: 3-hydroxyacyl-CoA dehydrogenase (EC 1.1.1.35). Genes: D1825_08885 (A0A413RLY5)
  a (3S)-3-hydroxyacyl-CoA + NAD(+) = a 3-oxoacyl-CoA + NADH + H(+) [RHEA:22432]
